Organism: Streptomyces calvus. Proteins placed by automatic annotation (unreviewed entries).

Sub-pathway: (S)-allantoin from urate
Step 1 of 3: factor independent urate hydroxylase (EC 1.7.3.3). Genes: pucL (CD934_05370, A0A514JLF3)
  urate + O2 + H2O = 5-hydroxyisourate + H2O2 [RHEA:21368]

Pathway: urate degradation (purine metabolism) in Streptomyces calvus.
